NAD(+) biosynthesis in Paenibacillus graminis

Class: Cofactor biosynthesis. Proteins placed by automatic annotation (unreviewed entries).

Sub-pathway: iminoaspartate from L-aspartate (oxidase route)
Step 1 of 1: L-aspartate oxidase (EC 1.4.3.16). Genes: PGRAT_00300 (A0A089M1J1)
  L-aspartate + O2 = iminosuccinate + H2O2 [RHEA:25876]

Sub-pathway: nicotinate D-ribonucleotide from nicotinate
Step 1 of 1: nicotinate phosphoribosyltransferase (EC 6.3.4.21). Genes: PGRAT_17855 (A0A089M7S0)
  5-phospho-alpha-D-ribose 1-diphosphate + nicotinate + ATP + H2O = nicotinate beta-D-ribonucleotide + ADP + phosphate + diphosphate [RHEA:36163]

Sub-pathway: quinolinate from iminoaspartate
Step 1 of 1: quinolinate synthase (EC 2.5.1.72). Genes: nadA (PGRAT_00295, A0A089NBJ7)
  iminosuccinate + dihydroxyacetone phosphate = quinolinate + phosphate + 2 H2O + H(+) [RHEA:25888]

Sub-pathway: nicotinate D-ribonucleotide from quinolinate
Step 1 of 1: nicotinate-nucleotide diphosphorylase (carboxylating) (EC 2.4.2.19). Genes: PGRAT_00305 (A0A089LXL2)
  nicotinate beta-D-ribonucleotide + CO2 + diphosphate = quinolinate + 5-phospho-alpha-D-ribose 1-diphosphate + 2 H(+) [RHEA:12733]

Sub-pathway: deamido-NAD(+) from nicotinate D-ribonucleotide
Step 1 of 1: nicotinate-nucleotide adenylyltransferase (EC 2.7.7.18). Genes: nadD (PGRAT_09000, A0A089M1V3)
  nicotinate beta-D-ribonucleotide + ATP + H(+) = deamido-NAD(+) + diphosphate [RHEA:22860]

Sub-pathway: NAD(+) from deamido-NAD(+) (L-Gln route)
Step 1 of 1: NAD(+) synthase (glutamine-hydrolyzing) (EC 6.3.5.1). Genes: nadE (PGRAT_22355, A0A089MCJ2)
  deamido-NAD(+) + L-glutamine + ATP + H2O = L-glutamate + AMP + diphosphate + NAD(+) + H(+) [RHEA:24384]

Sub-pathway: NAD(+) from deamido-NAD(+) (ammonia route)
Step 1 of 1: NAD(+) synthase (EC 6.3.1.5). Genes: nadE (PGRAT_03370, A0A089LZ40)
  deamido-NAD(+) + NH4(+) + ATP = AMP + diphosphate + NAD(+) + H(+) [RHEA:21188]
